A KEGG organism pathway
Organism: Flavobacterium covae (Prokaryotes > Bacteria > Bacteroidota > Flavobacterium)
Projected from a reference pathway through KEGG orthologs, so not all of it need apply to this organism.

Reactions:
  Succinate + Quinone => Fumarate + Hydroquinone. Quinone + Succinate <=> Hydroquinone + Fumarate (R02164, EC 1.3.5.1). Catalysed by succinate dehydrogenase flavoprotein subunit: sdhA (AWN65_13855); succinate dehydrogenase iron-sulfur subunit: AWN65_13850; succinate dehydrogenase cytochrome b subunit: AWN65_13860.
  Ubiquinone + NADH + H+ => Ubiquinol + NAD+. Ubiquinone + NADH + H+ + 4 H+ <=> Ubiquinol + NAD+ + 4 H+ (R11945, EC 7.1.1.2). Catalysed by NADH-quinone oxidoreductase subunit A: AWN65_01530; NADH-quinone oxidoreductase subunit B: AWN65_01535; NADH-quinone oxidoreductase subunit C: AWN65_01540; NADH-quinone oxidoreductase subunit D: AWN65_01545; NADH-quinone oxidoreductase subunit E: AWN65_01550; NADH-quinone oxidoreductase subunit F: AWN65_01555; NADH-quinone oxidoreductase subunit G: AWN65_01560; NADH-quinone oxidoreductase subunit H: AWN65_01565; NADH-quinone oxidoreductase subunit I: AWN65_01575; NADH-quinone oxidoreductase subunit J: AWN65_01580; NADH-quinone oxidoreductase subunit K: AWN65_01585; NADH-quinone oxidoreductase subunit L: AWN65_01590, AWN65_02975; NADH-quinone oxidoreductase subunit M: AWN65_01595; NADH-quinone oxidoreductase subunit N: AWN65_01600.

Other genes on the map:
  AWN65_07505: NADH dehydrogenase [K03885; EC 1.6.5.9]
  AWN65_12340: protoheme IX farnesyltransferase [K02257; EC 2.5.1.141]
  AWN65_12330: cytochrome oxidase subunit III [K02276; EC 7.1.1.9]
  AWN65_12335: cytochrome oxidase subunit III [K02276; EC 7.1.1.9]
  AWN65_01645: cytochrome c oxidase subunit I [K02274; EC 7.1.1.9]
  AWN65_01640: cytochrome C oxidase subunit II [K02275; EC 7.1.1.9]
  AWN65_06395: cytochrome oxidase assembly protein [K02259; EC 1.17.99.9]
  AWN65_06825: cytochrome C oxidase Cbb3 [K15862; EC 7.1.1.9]
  AWN65_06820: cytochrome C oxidase subunit IV [K00407]
  AWN65_06815: cytochrome C oxidase subunit III [K00406]
  AWN65_13325: cytochrome C552 [K08738]
  AWN65_00445: ATP synthase subunit alpha [K02111; EC 7.1.2.2, 7.2.2.1]
  AWN65_00715: ATP synthase subunit beta [K02112; EC 7.1.2.2, 7.2.2.1]
  AWN65_00450: ATP F0F1 synthase subunit gamma [K02115]
  AWN65_00440: ATP synthase subunit delta [K02113]
  AWN65_00720: ATP synthase subunit delta [K02114]
  AWN65_00425: ATP synthase F0 subunit A [K02108]
  AWN65_00435: ATP F0F1 synthase subunit B [K02109]
  AWN65_00430: ATP synthase subunit C [K02110]
  AWN65_11720: inorganic pyrophosphatase [K01507; EC 3.6.1.1]
  AWN65_05420: polyphosphate kinase [K00937; EC 2.7.4.1]

This pathway is Oxidative phosphorylation - Flavobacterium covae.
KEGG pathway fcv00190
Class: Metabolism > Energy metabolism

Modules complete in this genome:
  Cytochrome c oxidase, cbb3-type (M00156)
  NADH:quinone oxidoreductase, prokaryotes (M00144)
  Cytochrome c oxidase, prokaryotes (M00155)
  F-type ATPase, prokaryotes and chloroplasts (M00157)
